Organism: Leptospira ellinghausenii. Proteins placed by automatic annotation (unreviewed entries).

Sub-pathway: glutaryl-CoA from L-lysine
Step 6 of 6: dihydrolipoyllysine-residue succinyltransferase (EC 2.3.1.61). Genes: aceF (LPTSP2_17100, A0A2P2DCQ8)
  N(6)-[(R)-dihydrolipoyl]-L-lysyl-[protein] + succinyl-CoA = N(6)-[(R)-S(8)-succinyldihydrolipoyl]-L-lysyl-[protein] + CoA [RHEA:15213]

Pathway: L-lysine degradation via saccharopine pathway (amino-acid degradation) in Leptospira ellinghausenii.
